L-methionine biosynthesis via de novo pathway in Clavibacter tessellarius

Class: Amino-acid biosynthesis. Proteins placed by automatic annotation (unreviewed entries).

Sub-pathway: L-homoserine from L-aspartate
Step 1 of 3: aspartate kinase (EC 2.7.2.4). Genes: B5P24_01110 (A0A225CH52)
  L-aspartate + ATP = 4-phospho-L-aspartate + ADP [RHEA:23776]
Step 2 of 3: aspartate-semialdehyde dehydrogenase (EC 1.2.1.11). Genes: asd (B5P24_01105, A0A225CIZ6)
  L-aspartate 4-semialdehyde + phosphate + NADP(+) = 4-phospho-L-aspartate + NADPH + H(+) [RHEA:24284]
Step 3 of 3: homoserine dehydrogenase (EC 1.1.1.3). Genes: B5P24_15090 (A0A225CBV5)
  L-homoserine + NAD(+) = L-aspartate 4-semialdehyde + NADH + H(+) [RHEA:15757]
  L-homoserine + NADP(+) = L-aspartate 4-semialdehyde + NADPH + H(+) [RHEA:15761]

Sub-pathway: O-acetyl-L-homoserine from L-homoserine
Step 1 of 1: homoserine O-acetyltransferase (EC 2.3.1.31). Genes: metXA (B5P24_14140, A0A225CK05)
  L-homoserine + acetyl-CoA = O-acetyl-L-homoserine + CoA [RHEA:13701]
